Ergothioneine biosynthesis in Actinophytocola oryzae

Class: Amino-acid biosynthesis. Proteins placed by automatic annotation (unreviewed entries).

Member: glutamate--cysteine ligase (EC 6.3.2.2). Genes: egtA (CLV71_117104, A0A4R7V254)
  L-cysteine + L-glutamate + ATP = gamma-L-glutamyl-L-cysteine + ADP + phosphate + H(+) [RHEA:13285]
Member: L-histidine N(alpha)-methyltransferase (EC 2.1.1.44). Genes: egtD (CLV71_117107, A0A4R7V401)
  L-histidine + 3 S-adenosyl-L-methionine = hercynine + 3 S-adenosyl-L-homocysteine + 3 H(+) [RHEA:38471]
Member: gamma-glutamyl hercynylcysteine S-oxide synthase (EC 1.14.99.50). Genes: egtB (CLV71_117105, A0A4R7V059)
  gamma-L-glutamyl-L-cysteine + hercynine + O2 = gamma-L-glutamyl-hercynylcysteine S-oxide + H2O [RHEA:42672]
Member: gamma-glutamyl hercynylcysteine S-oxide hydrolase (EC 3.5.1.118). Genes: egtC (CLV71_117106, A0A4R7V1X5)
  gamma-L-glutamyl-hercynylcysteine S-oxide + H2O = S-(hercyn-2-yl)-L-cysteine S-oxide + L-glutamate [RHEA:42684]
Member: hercynylcysteine S-oxide lyase (EC 4.4.1.36). Genes: egtE (CLV71_111207, A0A4R7VBE3)
  S-(hercyn-2-yl)-L-cysteine S-oxide + AH2 + H(+) = ergothioneine + pyruvate + A + NH4(+) [RHEA:42688]
